Organism: Sphingomonas gilva. Proteins placed by automatic annotation (unreviewed entries).

Member: D-alanine--D-alanine ligase (EC 6.3.2.4). Genes: ddl (D1610_05990, A0A396RNI5)
  2 D-alanine + ATP = D-alanyl-D-alanine + ADP + phosphate + H(+) [RHEA:11224]
Member: UDP-N-acetylmuramate dehydrogenase (EC 1.3.1.98). Genes: murB (D1610_05995, A0A396RQ19)
  UDP-N-acetyl-alpha-D-muramate + NADP(+) = UDP-N-acetyl-3-O-(1-carboxyvinyl)-alpha-D-glucosamine + NADPH + H(+) [RHEA:12248]
Member: glutamate racemase (EC 5.1.1.3). Genes: murI (D1610_09155, A0A396RVB1)
  L-glutamate = D-glutamate [RHEA:12813]
Member: UDP-N-acetylmuramoyl-L-alanine--D-glutamate ligase (EC 6.3.2.9). Genes: murD (D1610_06015, A0A396RNQ1)
  UDP-N-acetyl-alpha-D-muramoyl-L-alanine + D-glutamate + ATP = UDP-N-acetyl-alpha-D-muramoyl-L-alanyl-D-glutamate + ADP + phosphate + H(+) [RHEA:16429]
Member: UDP-N-acetylglucosamine 1-carboxyvinyltransferase (EC 2.5.1.7). Genes: murA (D1610_13560, A0A396RNJ5)
  phosphoenolpyruvate + UDP-N-acetyl-alpha-D-glucosamine = UDP-N-acetyl-3-O-(1-carboxyvinyl)-alpha-D-glucosamine + phosphate [RHEA:18681]
Member: UDP-N-acetylmuramate--L-alanine ligase (EC 6.3.2.8). Genes: murC (D1610_06000, A0A396S3R1)
  UDP-N-acetyl-alpha-D-muramate + L-alanine + ATP = UDP-N-acetyl-alpha-D-muramoyl-L-alanine + ADP + phosphate + H(+) [RHEA:23372]
Member: UDP-N-acetylmuramoyl-L-alanyl-D-glutamate--2,6-diaminopimelate ligase (EC 6.3.2.13). Genes: murE (D1610_06030, A0A396RWH1)
  UDP-N-acetyl-alpha-D-muramoyl-L-alanyl-D-glutamate + meso-2,6-diaminopimelate + ATP = UDP-N-acetyl-alpha-D-muramoyl-L-alanyl-gamma-D-glutamyl-meso-2,6-diaminopimelate + ADP + phosphate + H(+) [RHEA:23676]
Member: peptidoglycan glycosyltransferase (EC 2.4.99.28). Genes: rodA (D1610_15295, A0A396RJU0), mtgA (D1610_15435, A0A396RKG8), D1610_13380 (A0A396RM65), D1610_05570 (A0A396RND7), D1610_09365 (A0A396RTF0)
  [GlcNAc-(1->4)-Mur2Ac(oyl-L-Ala-gamma-D-Glu-L-Lys-D-Ala-D-Ala)](n)-di-trans,octa-cis-undecaprenyl diphosphate + beta-D-GlcNAc-(1->4)-Mur2Ac(oyl-L-Ala-gamma-D-Glu-L-Lys-D-Ala-D-Ala)-di-trans,octa-cis-undecaprenyl diphosphate = [GlcNAc-(1->4)-Mur2Ac(oyl-L-Ala-gamma-D-Glu-L-Lys-D-Ala-D-Ala)](n+1)-di-trans,octa-cis-undecaprenyl diphosphate + di-trans,octa-cis-undecaprenyl diphosphate + H(+) [RHEA:23708]
Member: UDP-N-acetylmuramoyl-tripeptide--D-alanyl-D-alanine ligase (EC 6.3.2.10). Genes: murF (D1610_06025, A0A396RNL5)
  D-alanyl-D-alanine + UDP-N-acetyl-alpha-D-muramoyl-L-alanyl-gamma-D-glutamyl-meso-2,6-diaminopimelate + ATP = UDP-N-acetyl-alpha-D-muramoyl-L-alanyl-gamma-D-glutamyl-meso-2,6-diaminopimeloyl-D-alanyl-D-alanine + ADP + phosphate + H(+) [RHEA:28374]
Member: phospho-N-acetylmuramoyl-pentapeptide-transferase (EC 2.7.8.13). Genes: mraY (D1610_06020, A0A396RNU0)
  UDP-N-acetyl-alpha-D-muramoyl-L-alanyl-gamma-D-glutamyl-meso-2,6-diaminopimeloyl-D-alanyl-D-alanine + di-trans,octa-cis-undecaprenyl phosphate = di-trans,octa-cis-undecaprenyl diphospho-N-acetyl-alpha-D-muramoyl-L-alanyl-D-glutamyl-meso-2,6-diaminopimeloyl-D-alanyl-D-alanine + UMP [RHEA:28386]
Member: undecaprenyldiphospho-muramoylpentapeptide beta-N-acetylglucosaminyltransferase (EC 2.4.1.227). Genes: murG (D1610_06005, A0A396RQ66)
  di-trans,octa-cis-undecaprenyl diphospho-N-acetyl-alpha-D-muramoyl-L-alanyl-D-glutamyl-meso-2,6-diaminopimeloyl-D-alanyl-D-alanine + UDP-N-acetyl-alpha-D-glucosamine = di-trans,octa-cis-undecaprenyl diphospho-[N-acetyl-alpha-D-glucosaminyl-(1->4)]-N-acetyl-alpha-D-muramoyl-L-alanyl-D-glutamyl-meso-2,6-diaminopimeloyl-D-alanyl-D-alanine + UDP + H(+) [RHEA:31227]
Other members. Genes: D1610_15865 (A0A396RJY4), D1610_15700 (A0A396RKE6), D1610_10360 (A0A396RLY2), D1610_16065 (A0A396RRY8), D1610_10385 (A0A396RSP5), murJ (D1610_16460, A0A396RYW7)

Pathway: peptidoglycan biosynthesis (cell wall biogenesis) in Sphingomonas gilva.
